modelc (27410/27410-group-assigment-12): Nucleotide Salvage Pathway
Organism: Vibrio natriegens NBRC 15636 = ATCC 14048 = DSM 759
131 reactions and 81 genes.
The model file names no subsystems; reactions are grouped by the subsystem or pathway that their identifiers have in BiGG, VMH, KEGG or MetaCyc, so a group may be only a fragment of its pathway.

- 2',3'-Cyclic UMP + H2O => 3'-UMP + H+ in the periplasm. 2',3'-cyclic-nucleotide phosphodiesterase (UMP) (periplasm) (EC 3.1.4.16), encoded by WP_020335810.1.
- 3'-UMP + H2O => Phosphate + Uridine in the periplasm. 3'-nucleotidase (UMP) (periplasm) (EC 3.1.3.6), encoded by WP_020335810.1.
- 2',3'-Cyclic CMP + H2O => 3'-cmp + H+ in the periplasm. 2',3'-cyclic-nucleotide phosphodiesterase (CMP) (periplasm) (EC 3.1.4.16), encoded by WP_020335810.1.
- 3'-cmp + H2O => Cytidine + Phosphate in the periplasm. 3'-nucleotidase (CMP) (periplasm) (EC 3.1.3.6), encoded by WP_020335810.1.
- 2',3'-Cyclic AMP + H2O => 3'-AMP + H+ in the periplasm. 2',3'-cyclic-nucleotide phosphodiesterase (AMP) (periplasm) (EC 3.1.4.16), encoded by WP_020335810.1.
- 3'-AMP + H2O => Adenosine + Phosphate in the periplasm. 3'-nucleotidase (AMP) (periplasm) (EC 3.1.3.6), encoded by WP_020335810.1.
- 2',3'-Cyclic GMP + H2O => 3'-GMP + H+ in the periplasm. 2',3'-cyclic-nucleotide phosphodiesterase (GMP) (periplasm) (EC 3.1.4.16), encoded by WP_020335810.1.
- 3'-GMP + H2O => Guanosine + Phosphate in the periplasm. 3'-nucleotidase (GMP) (periplasm) (EC 3.1.3.6), encoded by WP_020335810.1.
- AMP + ATP <=> 2 ADP in the cytosol. Adenylate kinase (EC 2.7.4.3), encoded by WP_014231127.1.
- AMP + GTP <=> ADP + GDP in the cytosol. Adentylate kinase (GTP) (EC 2.7.4.4), encoded by WP_014231127.1.
- ATP => CAMP + Diphosphate in the cytosol. Adenylate cyclase (EC 4.6.1.1), encoded by WP_020334064.1.
- CAMP + H2O => AMP + H+ in the cytosol. 3',5'-cyclic-nucleotide phosphodiesterase (EC 3.1.4.53), encoded by WP_014230774.1 or WP_020334897.1 or WP_020335263.1.
- 2 ATP + H+ => P1,P4-Bis(5'-adenosyl) tetraphosphate + Diphosphate in the cytosol. Ap4A synthetase (EC 2.7.7), encoded by WP_014230850.1.
- P1,P4-Bis(5'-adenosyl) tetraphosphate + H2O => 2 ADP + 2 H+ in the cytosol. Ap4A hydrolase (EC 3.6.1.41), encoded by WP_014230715.1.
- ATP + H+ + H2O => ITP + Ammonium in the cytosol. ATP amine hydrolysis (spontaneous) (EC 3.5.4.18), spontaneous (no gene).
- AMP + ITP <=> ADP + IDP in the cytosol. Adentylate kinase (ITP), encoded by WP_014231127.1.
- H2O + ITP => H+ + IDP + Phosphate in the cytosol. Nucleoside-triphosphatase (ITP) (EC 3.6.1.5), encoded by WP_014230885.1 or WP_020336189.1.
- H2O + ITP => H+ + IMP + Diphosphate in the cytosol. Nucleoside triphosphate pyrophosphorylase (itp) (EC 3.6.1.8), encoded by WP_014233038.1.
- H2O + IMP => Inosine + Phosphate in the cytosol. 5'-nucleotidase (IMP) (EC 3.1.3.5), encoded by WP_024372917.1 or WP_024372975.1 or WP_168165656.1.
- ATP + Inosine => ADP + H+ + IMP in the cytosol. Insosine kinase (EC 2.7.1.73), encoded by WP_014231481.1.
- Inosine + Phosphate <=> Hypoxanthine + Alpha-D-Ribose 1-phosphate in the cytosol. Purine-nucleoside phosphorylase (Inosine) (EC 2.4.2.15), encoded by WP_014232864.1.
- H2O + Hypoxanthine + NAD+ => H+ + NADH + Xanthine in the cytosol. Hypoxanthine dehydrogenase (EC 1.17.1.4), encoded by WP_020334084.1 and WP_020334085.1.
- Phosphate + Xanthosine <=> Alpha-D-Ribose 1-phosphate + Xanthine in the cytosol. Purine-nucleoside phosphorylase (Xanthosine) (EC 2.4.2.1), encoded by WP_014232864.1.
- Adenosine + Phosphate <=> Adenine + Alpha-D-Ribose 1-phosphate in the cytosol. Purine-nucleoside phosphorylase (Adenosine) (EC 2.4.2.1), encoded by WP_014232864.1.
- Adenine + H+ + H2O => Hypoxanthine + Ammonium in the cytosol. Adenine deaminase (EC 3.5.4.2), encoded by WP_020336400.1.
- Hypoxanthine + 5-Phospho-alpha-D-ribose 1-diphosphate => IMP + Diphosphate in the cytosol. Hypoxanthine phosphoribosyltransferase (Hypoxanthine) (EC 2.4.2.8), encoded by WP_014231003.1 or WP_014232942.1.
- Deoxyinosine + Phosphate <=> 2-Deoxy-D-ribose 1-phosphate + Hypoxanthine in the cytosol. Purine-nucleoside phosphorylase (Deoxyinosine) (EC 2.4.2.4), encoded by WP_014232864.1.
- Deoxyuridine + Phosphate <=> 2-Deoxy-D-ribose 1-phosphate + Uracil in the cytosol. Deoxyuridine phosphorylase (EC 2.4.2.4), encoded by WP_014232864.1 or WP_020334469.1.
- Deoxyadenosine + Phosphate <=> 2-Deoxy-D-ribose 1-phosphate + Adenine in the cytosol. Purine-nucleoside phosphorylase (Deoxyadenosine) (EC 2.4.2.1), encoded by WP_014232864.1.
- Deoxyguanosine + Phosphate <=> 2-Deoxy-D-ribose 1-phosphate + Guanine in the cytosol. Purine-nucleoside phosphorylase (Deoxyguanosine) (EC 2.4.2.4), encoded by WP_014232864.1.
- Phosphate + Thymidine <=> 2-Deoxy-D-ribose 1-phosphate + Thymine in the cytosol. Thymidine phosphorylase (EC 2.4.2.4), encoded by WP_020334469.1.
- Guanine + H+ + H2O => Ammonium + Xanthine in the cytosol. Guanine deaminase (EC 3.5.4.3), encoded by WP_020333741.1 or WP_024372893.1.
- H2O + NAD+ + Xanthine => H+ + NADH + Urate in the cytosol. Xanthine dehydrogenase (EC 1.17.1.4), encoded by WP_020334084.1 and WP_020334085.1.
- 5-Phospho-alpha-D-ribose 1-diphosphate + Xanthine => Diphosphate + Xanthosine 5'-phosphate in the cytosol. Xanthine phosphoribosyltransferase (EC 2.4.2.8), encoded by WP_014231003.1.
- H2O + Xanthosine 5'-phosphate => Phosphate + Xanthosine in the cytosol. 5'-nucleotidase (XMP) (EC 3.1.3.5), encoded by WP_020334911.1 or WP_024372917.1 or WP_024372975.1 or WP_168165656.1.
- Guanine + 5-Phospho-alpha-D-ribose 1-diphosphate => GMP + Diphosphate in the cytosol. Guanine phosphoribosyltransferase (EC 2.4.2.8), encoded by WP_014231003.1 or WP_014232942.1.
- ATP + GMP <=> ADP + GDP in the cytosol. Guanylate kinase (GMP:ATP) (EC 2.7.4.8), encoded by WP_014230561.1 or WP_020334472.1.
- GMP + H2O => Guanosine + Phosphate in the cytosol. 5'-nucleotidase (GMP) (EC 3.1.3.5), encoded by WP_020334911.1 or WP_024372917.1 or WP_024372975.1 or WP_168165656.1.
- ATP + Guanosine => ADP + GMP + H+ in the cytosol. Guanosine kinase (EC 2.7.1.73), encoded by WP_014231481.1.
- Guanosine + Phosphate <=> Guanine + Alpha-D-Ribose 1-phosphate in the cytosol. Purine-nucleoside phosphorylase (Guanosine) (EC 2.4.2.15), encoded by WP_014232864.1.
- Phosphate + Uridine <=> Alpha-D-Ribose 1-phosphate + Uracil in the cytosol. Pyrimidine-nucleoside phosphorylase (uracil) (EC 2.4.2.3), encoded by WP_014231269.1.
- 5-Phospho-alpha-D-ribose 1-diphosphate + Uracil => Diphosphate + UMP in the cytosol. Uracil phosphoribosyltransferase (EC 2.4.2.9), encoded by WP_014232731.1.
- H2O + UMP => Phosphate + Uridine in the cytosol. 5'-nucleotidase (UMP) (EC 3.1.3.5), encoded by WP_020334357.1 or WP_020334911.1 or WP_024372917.1 or WP_024372975.1 or WP_168165656.1.
- GTP + Uridine => GDP + H+ + UMP in the cytosol. Uridine kinase (GTP:Uridine) (EC 2.7.1.48), encoded by WP_014232504.1.
- ATP + UMP <=> ADP + UDP in the cytosol. UMP kinase (EC 2.7.4.4), encoded by WP_005494271.1 or WP_014232468.1.
- Adenine + 5-Phospho-alpha-D-ribose 1-diphosphate => AMP + Diphosphate in the cytosol. Adenine phosphoribosyltransferase (EC 2.4.2.8), encoded by WP_020334560.1.
- Cytosine + H+ + H2O => Ammonium + Uracil in the cytosol. Cytosine deaminase (EC 3.5.4.1), encoded by WP_020334355.1.
- ATP + CMP <=> ADP + CDP in the cytosol. Cytidylate kinase (CMP) (EC 2.7.4.25), encoded by WP_014232468.1.
- ATP + CDP <=> ADP + CTP in the cytosol. Nucleoside-diphosphate kinase (ATP:CDP) (EC 2.7.4.6), encoded by WP_014230937.1 or WP_014231127.1.
- CTP + H2O => CDP + H+ + Phosphate in the cytosol. Nucleoside-triphosphatase (CTP) (EC 3.6.1.5), encoded by WP_020336189.1.
- CDP + Reduced thioredoxin => DCDP + H2O + Oxidized thioredoxin in the cytosol. Ribonucleoside-diphosphate reductase (CDP) (EC 1.17.4.1), encoded by WP_014233348.1 or WP_020334841.1 or (WP_020335551.1 and WP_020335552.1) or (WP_014233348.1 and WP_020335551.1 and WP_020335552.1) or (WP_020334841.1 and WP_020335551.1 and WP_020335552.1).
- ATP + DCMP <=> ADP + DCDP in the cytosol. Cytidylate kinase (dCMP) (EC 2.7.4.25), encoded by WP_014232468.1.
- ATP + DCDP <=> ADP + DCTP in the cytosol. Nucleoside-diphosphate kinase (ATP:dCDP) (EC 2.7.4.6), encoded by WP_014230937.1 or WP_014231127.1.
- DCTP + H+ + H2O => DUTP + Ammonium in the cytosol. DCTP deaminase (EC 3.5.4.13), encoded by WP_014233800.1.
- ATP + DUDP <=> ADP + DUTP in the cytosol. Nucleoside-diphosphate kinase (ATP:dUDP) (EC 2.7.4.6), encoded by WP_014230937.1 or WP_014231127.1.
- DCTP + H2O => DCMP + H+ + Diphosphate in the cytosol. Nucleoside triphosphate pyrophosphorylase (dctp) (EC 3.6.1.65), encoded by WP_020333972.1 or WP_020334729.1.
- DCMP + H2O => Deoxycytidine + Phosphate in the cytosol. 5'-nucleotidase (dCMP) (EC 3.1.3.89), encoded by WP_014231229.1 or WP_020334911.1 or WP_024372917.1 or WP_024372975.1 or WP_168165656.1.
- Deoxycytidine + H+ + H2O => Deoxyuridine + Ammonium in the cytosol. Deoxycytidine deaminase (EC 3.5.4.5), encoded by WP_020333043.1.
- ATP + Deoxyuridine => ADP + DUMP + H+ in the cytosol. Deoxyuridine kinase (ATP:Deoxyuridine) (EC 2.7.1.21), encoded by WP_014231499.1.
- DUMP + H2O => Deoxyuridine + Phosphate in the cytosol. 5'-nucleotidase (dUMP) (EC 3.1.3.89), encoded by WP_014231229.1 or WP_020334357.1 or WP_020334911.1 or WP_024372917.1 or WP_024372975.1 or WP_168165656.1.
- DUMP + 5,10-Methylenetetrahydrofolate => 7,8-Dihydrofolate + DTMP in the cytosol. Thymidylate synthase (EC 2.1.1.45), encoded by WP_014234592.1 or WP_020335923.1.
- ATP + DTMP <=> ADP + DTDP in the cytosol. DTMP kinase (EC 2.7.4.9), encoded by WP_024372811.1.
- ATP + DTDP <=> ADP + DTTP in the cytosol. Nucleoside-diphosphate kinase (ATP:dTDP) (EC 2.7.4.6), encoded by WP_014230937.1 or WP_014231127.1.
- DTTP + H2O => DTMP + H+ + Diphosphate in the cytosol. Nucleoside triphosphate pyrophosphorylase (dttp) (EC 3.6.1.19), encoded by WP_020333972.1.
- DTMP + H2O => Phosphate + Thymidine in the cytosol. 5'-nucleotidase (dTMP) (EC 3.1.3.89), encoded by WP_014231229.1 or WP_020334357.1 or WP_020334911.1 or WP_024372917.1 or WP_024372975.1 or WP_168165656.1.
- ATP + Thymidine => ADP + DTMP + H+ in the cytosol. Thymidine kinase (ATP:thymidine) (EC 2.7.1.21), encoded by WP_014231499.1.
- ATP + DUMP <=> ADP + DUDP in the cytosol. Uridylate kinase (dUMP) (EC 2.7.4.9), encoded by WP_005494271.1.
- CDP + Glutaredoxin (reduced) => DCDP + Glutaredoxin (oxidized) + H2O in the cytosol. Ribonucleoside-diphosphate reductase (CDP) (glutaredoxin), encoded by WP_014231567.1 or WP_014232550.1 or WP_020334288.1 or WP_020335311.1.
- CTP + H2O => CMP + H+ + Diphosphate in the cytosol. Nucleoside triphosphate pyrophosphorylase (ctp) (EC 3.6.1.8), encoded by WP_020333972.1 or WP_020334729.1.
- CTP + Reduced thioredoxin => DCTP + H2O + Oxidized thioredoxin in the cytosol. Ribonucleoside triphosphate reductase  CTP (EC 1.17.4.2), encoded by WP_020334856.1.
- CTP + Flavodoxin (reduced) - obsolete => DCTP + H2O + Flavodoxin (oxidized) - obsolete in the cytosol. Ribonucleoside-triphosphate reductase (CTP) (flavodoxin), encoded by (WP_014230845.1 and WP_020334856.1) or (WP_014231139.1 and WP_020334856.1) or (WP_014230845.1 and WP_014234970.1 and WP_020334856.1) or (WP_014231139.1 and WP_014234970.1 and WP_020334856.1) or (WP_014230845.1 and WP_014234203.1 and WP_014234970.1 and WP_020334856.1) or (WP_014231139.1 and WP_014234203.1 and WP_014234970.1 and WP_020334856.1).
- CTP + 2 Flavodoxin reduced + 2 H+ => DCTP + 2 Flavodoxin semi oxidized + H2O in the cytosol. Ribonucleoside-triphosphate reductase (CTP) (flavodoxin), encoded by (WP_014230845.1 and WP_020334856.1) or (WP_014231139.1 and WP_020334856.1) or (WP_014230845.1 and WP_014234203.1 and WP_014234970.1 and WP_020334856.1) or (WP_014231139.1 and WP_014234203.1 and WP_014234970.1 and WP_020334856.1).
- 2 GTP => 2 Diphosphate + Cyclic diguanosine monophosphate in the cytosol. Diguanylate cyclase, encoded by WP_014230554.1 or WP_014231918.1 or WP_014233254.1 or WP_020333253.1 or WP_020333442.1 or WP_020334305.1 or WP_020334867.1 or WP_020334917.1 or WP_020335186.1 or WP_020335594.1 or WP_020335658.1 or WP_020336274.1 or WP_024372778.1 or WP_024372867.1 or WP_024372937.1 or WP_029791633.1.
- GTP + H+ + H2O => Ammonium + XTP in the cytosol. GTP amine hydrolysis (spontaneous), spontaneous (no gene).
- H2O + XTP => H+ + Diphosphate + Xanthosine 5'-phosphate in the cytosol. Nucleoside triphosphate pyrophosphorylase (xtp) (EC 3.6.1.66), encoded by WP_014233038.1.
- H2O + 5-Phosphoguanylyl(3->5)guanosine => 2 GMP + H+ in the cytosol. Linear diguanylate phosphodiesterase, no gene assigned.
- H+ + Malonate semialdehyde + NADPH => 3-Hydroxypropanoate + NADP+ in the cytosol. Malonic semialdehyde reductase (EC 1.1.1.298), encoded by WP_020335010.1.
- ATP + GDP <=> ADP + GTP in the cytosol. Nucleoside-diphosphate kinase (ATP:GDP) (EC 2.7.4.6), encoded by WP_014230937.1 or WP_014231127.1.
- ATP + UDP <=> ADP + UTP in the cytosol. Nucleoside-diphosphate kinase (ATP:UDP) (EC 2.7.4.6), encoded by WP_014230937.1 or WP_014231127.1.
- H2O + UTP => H+ + Diphosphate + UMP in the cytosol. Nucleoside triphosphate pyrophosphorylase (utp) (EC 3.6.1.8), encoded by WP_020333972.1.
- Reduced thioredoxin + UTP => DUTP + H2O + Oxidized thioredoxin in the cytosol. Ribonucleoside triphosphate reductase  UTP (EC 1.17.4.2), encoded by WP_020334856.1.
- UTP + Flavodoxin (reduced) - obsolete => DUTP + H2O + Flavodoxin (oxidized) - obsolete in the cytosol. Ribonucleoside-triphosphate reductase (UTP) (flavodoxin), encoded by (WP_014230845.1 and WP_020334856.1) or (WP_014231139.1 and WP_020334856.1) or (WP_014230845.1 and WP_014234970.1 and WP_020334856.1) or (WP_014231139.1 and WP_014234970.1 and WP_020334856.1) or (WP_014230845.1 and WP_014234203.1 and WP_014234970.1 and WP_020334856.1) or (WP_014231139.1 and WP_014234203.1 and WP_014234970.1 and WP_020334856.1).
- 2 Flavodoxin reduced + 2 H+ + UTP => DUTP + 2 Flavodoxin semi oxidized + H2O in the cytosol. Ribonucleoside-triphosphate reductase (UTP) (flavodoxin), encoded by (WP_014230845.1 and WP_020334856.1) or (WP_014231139.1 and WP_020334856.1) or (WP_014230845.1 and WP_014234203.1 and WP_014234970.1 and WP_020334856.1) or (WP_014231139.1 and WP_014234203.1 and WP_014234970.1 and WP_020334856.1).
- ATP + H+ + Nicotinate D-ribonucleotide <=> Deamino-NAD+ + Diphosphate in the cytosol. Nicotinate-nucleotide adenylyltransferase (EC 2.7.7.18), encoded by WP_014234741.1.
- H2O + Xanthosine 5'-phosphate => Phosphate + Xanthosine in the periplasm. 5'-nucleotidase (XMP) (EC 3.1.3.5), encoded by WP_168165656.1.
- H2O + IMP => Inosine + Phosphate in the periplasm. 5'-nucleotidase (IMP) (EC 3.1.3.5), encoded by WP_168165656.1.
- DIMP + H2O => Deoxyinosine + Phosphate in the periplasm. 5'-nucleotidase (dIMP) (periplasm), encoded by WP_168165656.1.
- DUMP + H2O => Deoxyuridine + Phosphate in the periplasm. 5'-nucleotidase (dUMP) (EC 3.1.3.89), encoded by WP_168165656.1.
- H2O + UMP => Phosphate + Uridine in the periplasm. 5'-nucleotidase (UMP) (EC 3.1.3.5), encoded by WP_168165656.1.
- DCMP + H2O => Deoxycytidine + Phosphate in the periplasm. 5'-nucleotidase (dCMP) (EC 3.1.3.89), encoded by WP_168165656.1.
- CMP + H2O => Cytidine + Phosphate in the cytosol. 5'-nucleotidase (CMP) (EC 3.1.3.91), encoded by WP_020334911.1 or WP_024372917.1 or WP_024372975.1 or WP_168165656.1.
- Cytidine + H+ + H2O => Ammonium + Uridine in the cytosol. Cytidine deaminase (EC 3.5.4.5), encoded by WP_020333043.1.
- Cytidine + GTP => CMP + GDP + H+ in the cytosol. Cytidine kinase (GTP) (EC 2.7.1.48), encoded by WP_014232504.1.
- CMP + H2O => Cytidine + Phosphate in the periplasm. 5'-nucleotidase (CMP) (EC 3.1.3.91), encoded by WP_168165656.1.
- DTMP + H2O => Phosphate + Thymidine in the periplasm. 5'-nucleotidase (dTMP) (EC 3.1.3.89), encoded by WP_168165656.1.
- DAMP + H2O => Deoxyadenosine + Phosphate in the periplasm. 5'-nucleotidase (dAMP) (EC 3.1.3.89), encoded by WP_168165656.1.
- AMP + H2O => Adenosine + Phosphate in the cytosol. 5'-nucleotidase (AMP) (EC 3.1.3.5), encoded by WP_020334911.1 or WP_024372917.1 or WP_024372975.1 or WP_168165656.1.
- Adenosine + H+ + H2O => Inosine + Ammonium in the cytosol. Adenosine deaminase (EC 3.5.4.4), encoded by WP_020334120.1 or WP_020336291.1.
- Adenosine + ATP => ADP + AMP + H+ in the cytosol. Adenosine kinase (EC 2.7.1.74), encoded by WP_014231127.1.
- AMP + H2O => Adenosine + Phosphate in the periplasm. 5'-nucleotidase (AMP) (EC 3.1.3.5), encoded by WP_168165656.1.
- DGMP + H2O => Deoxyguanosine + Phosphate in the periplasm. 5'-nucleotidase (dGMP) (EC 3.1.3.89), encoded by WP_168165656.1.
- GMP + H2O => Guanosine + Phosphate in the periplasm. 5'-nucleotidase (GMP) (EC 3.1.3.5), encoded by WP_168165656.1.
- GTP + H2O => GDP + H+ + Phosphate in the cytosol. Nucleoside-triphosphatase (GTP) (EC 3.6.5.6), encoded by WP_020336189.1.
- GTP + H2O => GMP + H+ + Diphosphate in the cytosol. Nucleoside triphosphate pyrophosphorylase (gtp) (EC 3.6.1.8), encoded by WP_014230810.1 or WP_020333972.1.
- ATP + H2O => AMP + H+ + Diphosphate in the cytosol. Nucleoside triphosphate pyrophosphorylase (atp) (EC 3.6.1.8), encoded by WP_020333972.1.
- GTP + H2O => Guanosine + Inorganic triphosphate in the cytosol. Nucleoside triphosphate tripolyhydrolase, encoded by WP_020336148.1.
- ADP + Reduced thioredoxin => DADP + H2O + Oxidized thioredoxin in the cytosol. Ribonucleoside-diphosphate reductase (ADP) (EC 1.17.4.1), encoded by WP_014233348.1 or WP_020334841.1 or (WP_020335551.1 and WP_020335552.1) or (WP_014233348.1 and WP_020335551.1 and WP_020335552.1) or (WP_020334841.1 and WP_020335551.1 and WP_020335552.1).
- ATP + DAMP <=> ADP + DADP in the cytosol. Deoxyadenylate kinase (EC 2.7.4.3), encoded by WP_014231127.1 or WP_020335868.1.
- ATP + DADP <=> ADP + DATP in the cytosol. Nucleoside-diphosphate kinase (ATP:dADP) (EC 2.7.4.6), encoded by WP_014230937.1 or WP_014231127.1.
- DATP + H+ + H2O => DITP + Ammonium in the cytosol. DATP amine hydrolysis (spontaneous), spontaneous (no gene).
- DITP + H2O => DIMP + H+ + Diphosphate in the cytosol. Nucleoside triphosphate pyrophosphorylase (ditp) (EC 3.6.1.66), encoded by WP_014233038.1.
- DIMP + H2O => Deoxyinosine + Phosphate in the cytosol. 5'-nucleotidase (dIMP), encoded by WP_014231229.1 or WP_024372917.1.
- DATP + H2O => DAMP + H+ + Diphosphate in the cytosol. Nucleoside triphosphate pyrophosphorylase (datp) (EC 3.6.1.19), encoded by WP_020333972.1.
- DAMP + H2O => Deoxyadenosine + Phosphate in the cytosol. 5'-nucleotidase (dAMP) (EC 3.1.3.89), encoded by WP_014231229.1 or WP_020334911.1 or WP_024372917.1 or WP_024372975.1 or WP_168165656.1.
- Deoxyadenosine + H+ + H2O => Deoxyinosine + Ammonium in the cytosol. Deoxyadenosine deaminase (EC 3.5.4.4), encoded by WP_020334120.1 or WP_020336291.1.
- ADP + Glutaredoxin (reduced) => DADP + Glutaredoxin (oxidized) + H2O in the cytosol. Ribonucleoside-diphosphate reductase (ADP) (glutaredoxin), encoded by WP_014231567.1 or WP_014232550.1 or WP_020334288.1 or WP_020335311.1.
- GDP + Reduced thioredoxin => DGDP + H2O + Oxidized thioredoxin in the cytosol. Ribonucleoside-diphosphate reductase (GDP) (EC 1.17.4.1), encoded by WP_014233348.1 or WP_020334841.1 or (WP_020335551.1 and WP_020335552.1) or (WP_014233348.1 and WP_020335551.1 and WP_020335552.1) or (WP_020334841.1 and WP_020335551.1 and WP_020335552.1).
- ATP + DGMP <=> ADP + DGDP in the cytosol. Deoxyguanylate kinase (dGMP:ATP) (EC 2.7.4.8), encoded by WP_014230561.1 or WP_020334472.1.
- ATP + DGDP <=> ADP + DGTP in the cytosol. Nucleoside-diphosphate kinase (ATP:dGDP) (EC 2.7.4.6), encoded by WP_014230937.1 or WP_014231127.1.
- DGTP + H2O => DGMP + H+ + Diphosphate in the cytosol. Nucleoside triphosphate pyrophosphorylase (dgtp) (EC 3.6.1.19), encoded by WP_014230810.1 or WP_020333972.1.
- DGMP + H2O => Deoxyguanosine + Phosphate in the cytosol. 5'-nucleotidase (dGMP) (EC 3.1.3.89), encoded by WP_014231229.1 or WP_020334911.1 or WP_024372917.1 or WP_024372975.1 or WP_168165656.1.
- DGTP + H2O => Deoxyguanosine + Inorganic triphosphate in the cytosol. Nucleoside triphosphate tripolyhydrolase (EC 3.1.5.1), encoded by WP_020336148.1.
- GDP + Glutaredoxin (reduced) => DGDP + Glutaredoxin (oxidized) + H2O in the cytosol. Ribonucleoside-diphosphate reductase (GDP) (glutaredoxin), encoded by WP_014231567.1 or WP_014232550.1 or WP_020334288.1 or WP_020335311.1.
- Reduced thioredoxin + UDP => DUDP + H2O + Oxidized thioredoxin in the cytosol. Ribonucleoside-diphosphate reductase (UDP) (EC 1.17.4.1), encoded by WP_014233348.1 or WP_020334841.1 or (WP_020335551.1 and WP_020335552.1) or (WP_014233348.1 and WP_020335551.1 and WP_020335552.1) or (WP_020334841.1 and WP_020335551.1 and WP_020335552.1).
- Glutaredoxin (reduced) + UDP => DUDP + Glutaredoxin (oxidized) + H2O in the cytosol. Ribonucleoside-diphosphate reductase (UDP) (glutaredoxin), encoded by WP_014231567.1 or WP_014232550.1 or WP_020334288.1 or WP_020335311.1.
- ATP + Reduced thioredoxin => DATP + H2O + Oxidized thioredoxin in the cytosol. Ribonucleoside triphosphate reductase  ATP (EC 1.17.4.2), encoded by WP_020334856.1.
- ATP + Flavodoxin (reduced) - obsolete => DATP + H2O + Flavodoxin (oxidized) - obsolete in the cytosol. Ribonucleoside-triphosphate reductase (ATP) (flavodoxin), encoded by (WP_014230845.1 and WP_020334856.1) or (WP_014231139.1 and WP_020334856.1) or (WP_014230845.1 and WP_014234970.1 and WP_020334856.1) or (WP_014231139.1 and WP_014234970.1 and WP_020334856.1) or (WP_014230845.1 and WP_014234203.1 and WP_014234970.1 and WP_020334856.1) or (WP_014231139.1 and WP_014234203.1 and WP_014234970.1 and WP_020334856.1).
- ATP + 2 Flavodoxin reduced + 2 H+ => DATP + 2 Flavodoxin semi oxidized + H2O in the cytosol. Ribonucleoside-triphosphate reductase (ATP) (flavodoxin), encoded by (WP_014230845.1 and WP_020334856.1) or (WP_014231139.1 and WP_020334856.1) or (WP_014230845.1 and WP_014234203.1 and WP_014234970.1 and WP_020334856.1) or (WP_014231139.1 and WP_014234203.1 and WP_014234970.1 and WP_020334856.1).
- GTP + Reduced thioredoxin => DGTP + H2O + Oxidized thioredoxin in the cytosol. Ribonucleoside triphosphate reductase  GTP (EC 1.17.4.2), encoded by WP_020334856.1.
- GTP + Flavodoxin (reduced) - obsolete => DGTP + H2O + Flavodoxin (oxidized) - obsolete in the cytosol. Ribonucleoside-triphosphate reductase (GTP) (flavodoxin), encoded by (WP_014230845.1 and WP_020334856.1) or (WP_014231139.1 and WP_020334856.1) or (WP_014230845.1 and WP_014234970.1 and WP_020334856.1) or (WP_014231139.1 and WP_014234970.1 and WP_020334856.1) or (WP_014230845.1 and WP_014234203.1 and WP_014234970.1 and WP_020334856.1) or (WP_014231139.1 and WP_014234203.1 and WP_014234970.1 and WP_020334856.1).
- 2 Flavodoxin reduced + GTP + 2 H+ => DGTP + 2 Flavodoxin semi oxidized + H2O in the cytosol. Ribonucleoside-triphosphate reductase (GTP) (flavodoxin), encoded by (WP_014230845.1 and WP_020334856.1) or (WP_014231139.1 and WP_020334856.1) or (WP_014230845.1 and WP_014234203.1 and WP_014234970.1 and WP_020334856.1) or (WP_014231139.1 and WP_014234203.1 and WP_014234970.1 and WP_020334856.1).